uracil degradation I (reductive)

Organism: Helianthus annuus
Source: SunflowerCyc enzyme list, placed on PMN pathways by enzyme name (computationally predicted pathway/genome database)

Reaction steps:
1. uracil + NADPH + H+ => 5,6-dihydrouracil + NADP+ (EC 1.3.1.2; 1.3.1.2-RXN)
   enzyme: dihydropyrimidine dehydrogenase, encoded by HanXRQChr16g0511571, HanXRQChr15g0492101
2. H2O + 5,6-dihydrouracil => H+ + 3-ureidopropanoate (EC 3.5.2.2; DIHYDROPYRIMIDINASE-RXN)
   enzyme: dihydropyrimidinase, encoded by HanXRQChr13g0418801
3. 3-ureidopropanoate + H2O + 2 H+ => β-alanine + ammonium + CO2 (EC 3.5.1.6; BETA-UREIDOPROPIONASE-RXN)
   no enzyme is linked to this step in the database

Genes (3): HanXRQChr16g0511571, HanXRQChr15g0492101, HanXRQChr13g0418801

Identifier: PWY-3982
Synonyms: β-alanine biosynthesis
Pathway class: β Alanine Biosynthesis; Uracil Degradation
Linked pathways: uracil -> pyrimidine deoxyribonucleosides degradation
Evidence in the reference record: computational

Summary (from the reference record of this pathway):
General Information: Pyrimidines can be catabolized through three different pathways. The best characterized is the reductive pathway (this pathway and thymine degradation(reductive)) in which pyrimidines are reduced toβ-amino acids, CO2 and ammonia. The pathway is found in mammals, microorganisms and plants [PMID 13428755, 13416173, 8650301]. The oxidative pathway is only found in a few bacterial species and has not been characterized nearly as well. In it uracil is converted to urea and malonate via barbiturate [PMID 12981104, 14955523]. A third pathway has recently been discovered in E. coli and other bacteria, but has not been characterized yet [PMID 16540542]. β-alanine is a central component of (R)-pantothenate and γ-butyrobetaine biosynthesis. In bacteria the synthesis of β-alanine occurs through the decarboxylation of L-aspartate. This route of biosynthesis however appears to be unique to prokaryotes and absent in eukaryotes. In several plants species as well as mammals β-alanine was shown to be derived from the degradation of uracil [PMID 8650301]. Radiotracer experiments in germinating grains of Triticum sativum and whole plants of Limonium latifolium showed that uracil can be efficiently converted to the β-alanine. Experiments in Arabidopsis plants indicate that pyrimidine degradation may play an important role in re-allocating nitrogen stored in pyrimidines to general nitrogen metabolism pathways under conditions of low nitrogen [PMID 19413687]. In Arabidopsis thaliana: In Arabidopsis thaliana, at least three different enzymes have been linked to this pathway based on mutant phenotypes. Mutant plants (pyd1, pyd2, and pyd3) have increased levels of uracil and decreased release of labeled CO2 from C14-labeled uracil [PMID 19413687]. Furthermore, pyd2 and pyd3 mutants cannot survive on uracil as their sole nitrogen source indicating that these two enzymes are required for uracil catabolism. pyd1 mutants can survive on uracil and have a higher fraction of labeled uracil metabolized than the other two mutants suggesting that another may catalyze the first reaction in the pathway or that an alternative route of uracil degradation that still includes the second and and third reactions shown in this pathway [PMID 19413687]. Transcripts of all three Arabidopsis genes associated with this pathway (PYD1, 2, and 3), are up-regulated by growth under low nitrogen conditions or in the presence of high levels of uracil [PMID 19413687]. Currently, very little is known about the sub-cellular compartmentation of this pathway. But, the finding that PYD1 localizes to the plastid, PYD2 to the secretory system, and PYD3 to the cytosol indicates that this degradation pathway may be associated with more than one organelle [PMID 19413687] and that various intermediates may need to be transported during the catabolic process.
